L-glutamate degradation via mesaconate pathway in Bordetella pertussis 18323

Class: Amino-acid degradation. Proteins placed by automatic annotation (unreviewed entries).

Sub-pathway: acetate and pyruvate from L-glutamate
Step 2 of 4: methylaspartate ammonia-lyase (EC 4.3.1.2). Genes: BN118_0709 (A0A0T7CKW2)
  (2S,3S)-3-methyl-L-aspartate = mesaconate + NH4(+) [RHEA:12829]
